A KEGG organism pathway
Organism: Noviherbaspirillum sp. UKPF54 (Prokaryotes > Bacteria > Betaproteobacteria > Noviherbaspirillum)
Genes are placed on KEGG's reference pathway by orthology. The organism may not use every step.

[Reaction sequence 1]
(1) Pyruvate => (S)-2-Acetolactate. (S)-2-Acetolactate + CO2 <=> 2 Pyruvate (R00226, EC 2.2.1.6). Catalysed by acetolactate synthase I/II/III large subunit: FAY22_10070, FAY22_08235; acetolactate synthase I/III small subunit: ilvN (FAY22_10065).
(2) (S)-2-Acetolactate <=> 3-Hydroxy-3-methyl-2-oxobutanoic acid (R05071, EC 1.1.1.86). Catalysed by ketol-acid reductoisomerase: ilvC (FAY22_10060).
(3) 3-Hydroxy-3-methyl-2-oxobutanoic acid <=> (R)-2,3-Dihydroxy-3-methylbutanoate. (R)-2,3-Dihydroxy-3-methylbutanoate + NADP+ <=> 3-Hydroxy-3-methyl-2-oxobutanoic acid + NADPH + H+ (R04440, EC 1.1.1.86). Catalysed by ketol-acid reductoisomerase: ilvC.
- Alternative to steps 2-3: (S)-2-Acetolactate => (R)-2,3-Dihydroxy-3-methylbutanoate. (R)-2,3-Dihydroxy-3-methylbutanoate + NADP+ <=> (S)-2-Acetolactate + NADPH + H+ (R04439, EC 1.1.1.86). Catalysed by ketol-acid reductoisomerase: ilvC.
(4) (R)-2,3-Dihydroxy-3-methylbutanoate => 3-Methyl-2-oxobutanoic acid. (R)-2,3-Dihydroxy-3-methylbutanoate <=> 3-Methyl-2-oxobutanoic acid + H2O (R04441, EC 4.2.1.9). Catalysed by dihydroxy-acid dehydratase: ilvD (FAY22_12050).
(5) 3-Methyl-2-oxobutanoic acid => L-Valine. L-Valine + 2-Oxoglutarate <=> 3-Methyl-2-oxobutanoic acid + L-Glutamate (R01214, EC 2.6.1.42). Catalysed by branched-chain amino acid aminotransferase: FAY22_12860.
(6) New starting compound: 2-Oxobutanoate => (S)-2-Aceto-2-hydroxybutanoate. Pyruvate + 2-Oxobutanoate <=> (S)-2-Aceto-2-hydroxybutanoate + CO2 (R08648, EC 2.2.1.6). Catalysed by acetolactate synthase I/II/III large subunit: FAY22_10070, FAY22_08235; acetolactate synthase I/III small subunit: ilvN.
(7) (S)-2-Aceto-2-hydroxybutanoate <=> (R)-3-Hydroxy-3-methyl-2-oxopentanoate (R05069, EC 1.1.1.86). Catalysed by ketol-acid reductoisomerase: ilvC.
(8) (R)-3-Hydroxy-3-methyl-2-oxopentanoate <=> (R)-2,3-Dihydroxy-3-methylpentanoate. (R)-2,3-Dihydroxy-3-methylpentanoate + NADP+ <=> (R)-3-Hydroxy-3-methyl-2-oxopentanoate + NADPH + H+ (R05068, EC 1.1.1.86). Catalysed by ketol-acid reductoisomerase: ilvC.
(9) (R)-2,3-Dihydroxy-3-methylpentanoate => (S)-3-Methyl-2-oxopentanoic acid. (R)-2,3-Dihydroxy-3-methylpentanoate <=> (S)-3-Methyl-2-oxopentanoic acid + H2O (R05070, EC 4.2.1.9). Catalysed by dihydroxy-acid dehydratase: ilvD.
(10) (S)-3-Methyl-2-oxopentanoic acid => L-Isoleucine. L-Isoleucine + 2-Oxoglutarate <=> (S)-3-Methyl-2-oxopentanoic acid + L-Glutamate (R02199, EC 2.6.1.42). Catalysed by branched-chain amino acid aminotransferase: FAY22_12860.

[Reaction sequence 2]
(1) 3-Methyl-2-oxobutanoic acid + Acetyl-CoA => alpha-Isopropylmalate. alpha-Isopropylmalate + CoA <=> Acetyl-CoA + 3-Methyl-2-oxobutanoic acid + H2O (R01213, EC 2.3.3.13). Catalysed by 2-isopropylmalate synthase: FAY22_10045, leuA (FAY22_04770).
(2) alpha-Isopropylmalate <=> (2R,3S)-3-Isopropylmalate. alpha-Isopropylmalate <=> 2-Isopropylmaleate + H2O (R03968, EC 4.2.1.33). Catalysed by 3-isopropylmalate/(R)-2-methylmalate dehydratase large subunit: leuC (FAY22_10300); 3-isopropylmalate/(R)-2-methylmalate dehydratase small subunit: leuD (FAY22_10290). Then: (2R,3S)-3-Isopropylmalate <=> 2-Isopropylmaleate + H2O (R04001, EC 4.2.1.33). Catalysed by 3-isopropylmalate/(R)-2-methylmalate dehydratase large subunit: leuC; 3-isopropylmalate/(R)-2-methylmalate dehydratase small subunit: leuD.
(3) (2R,3S)-3-Isopropylmalate => 4-Methyl-2-oxopentanoate. (2R,3S)-3-Isopropylmalate + NAD+ <=> (2S)-2-Isopropyl-3-oxosuccinate + NADH + H+ (R04426, EC 1.1.1.85). Catalysed by 3-isopropylmalate dehydrogenase: leuB (FAY22_10285). Then: 4-Methyl-2-oxopentanoate + CO2 <=> (2S)-2-Isopropyl-3-oxosuccinate (R01652). Non-enzymatic.

[Reaction sequence 3 (genes listed for only part of it)]
(1) Pyruvate => (R)-2-Methylmalate. Reaction R07399. No gene is listed for this step.
(2) (R)-2-Methylmalate => 2-Methylmaleate. (R)-2-Methylmalate <=> 2-Methylmaleate + H2O (R03896, EC 4.2.1.35). Catalysed by 3-isopropylmalate/(R)-2-methylmalate dehydratase large subunit: leuC; 3-isopropylmalate/(R)-2-methylmalate dehydratase small subunit: leuD.
(3) 2-Methylmaleate => D-erythro-3-Methylmalate. 2-Methylmaleate + H2O <=> D-erythro-3-Methylmalate (R03898, EC 4.2.1.35). Catalysed by 3-isopropylmalate/(R)-2-methylmalate dehydratase large subunit: leuC; 3-isopropylmalate/(R)-2-methylmalate dehydratase small subunit: leuD.
(4) D-erythro-3-Methylmalate => 2-Oxobutanoate. 2-Oxobutanoate + CO2 + NADH + H+ <=> D-erythro-3-Methylmalate + NAD+ (R00994, EC 1.1.1.85). Catalysed by 3-isopropylmalate dehydrogenase: leuB.

[Further reactions]
- L-Threonine => 2-Oxobutanoate. L-Threonine <=> 2-Oxobutanoate + Ammonia (R00996, EC 4.3.1.19). Catalysed by threonine dehydratase: ilvA (FAY22_14410), FAY22_11800.
- 3-Methyl-2-oxobutanoic acid <=> L-Valine. L-Valine + Pyruvate <=> 3-Methyl-2-oxobutanoic acid + L-Alanine (R01215, EC 2.6.1.66). Catalysed by alanine-synthesizing transaminase: FAY22_05350.
- L-Leucine <=> 4-Methyl-2-oxopentanoate. L-Leucine + 2-Oxoglutarate <=> 4-Methyl-2-oxopentanoate + L-Glutamate (R01090, EC 2.6.1.42). Catalysed by branched-chain amino acid aminotransferase: FAY22_12860.

The pathway described above: Valine, leucine and isoleucine biosynthesis - Noviherbaspirillum sp. UKPF54
KEGG pathway nok00290
Class: Metabolism > Amino acid metabolism

[Modules complete in this genome]
- Valine/isoleucine biosynthesis, pyruvate => valine / 2-oxobutanoate => isoleucine (M00019)
- Isoleucine biosynthesis, threonine => 2-oxobutanoate => isoleucine (M00570)
- Leucine biosynthesis, 2-oxoisovalerate => 2-oxoisocaproate (M00432)
